Squalene and cholesterol synthesis in Delftia acidovorans CCUG 15835
Subsystem of AGORA2 Delftia acidovorans CCUG 15835, a genome-scale metabolic model of Delftia acidovorans CCUG 15835, version 2.01. It holds 3 reactions and 5 genes.

- (R)-5-Diphosphomevalonate + ATP → ADP + Carbon dioxide + Isopentenyl diphosphate + hydrogenphosphate in the cytosol. Diphosphomevalonate Decarboxylase, Cytosol, encoded by WP_016450383.1.
- Farnesyl diphosphate ⇌ alpha-Farnesene + Diphosphate in the cytosol. (2E,6E)-farnesyl-diphosphate diphosphate-lyase(alpha-farnesene-forming), encoded by HMPREF9702_RS04170 or WP_016451332.1.
- ATP + (R)-mevalonate → (R)-5-phosphonatomevalonate(3-) + ADP + proton in the cytosol. Mevalonate Kinase (ATP) Cytosol, encoded by WP_016450965.1 or HMPREF9702_RS00780.

Genes: WP_016450383.1, HMPREF9702_RS04170, WP_016451332.1, WP_016450965.1, HMPREF9702_RS00780